Organism: Selaginella moellendorffii

Inferred computationally, by protein orthology, from the curated rice pathway; names of forms and residue numbers follow that pathway's proteins.

Steps:

1. Glycine hydroxymethyltransferase
L-Ser + THF -> 5,10-methylene-THF + Gly + H2O
Takes place in: cytosol
Catalyst: Homologues of SHMT [mitochondrial matrix], glycine hydroxymethyltransferase activity (EC 2.1.2.1)
Where:
  L-Ser = L-serine zwitterion
  THF = (6S)-5,6,7,8-tetrahydrofolate(2-)
  5,10-methylene-THF = (6R)-5,10-methylenetetrahydrofolic acid
  Gly = glycine zwitterion
  Homologues of SHMT = any of LOC9651646, LOC9630357
Follows, from another pathway: dihydrofolate reductase
Leads on, in another pathway, to: folylpolyglutamate synthetase; Formate--tetrahydrofolate ligase; a 5,10-methylene-tetrahydrofolate+L-glutamate+ATP->a 5,10-methylene-tetrahydrofolate+phosphate+ADP

Participating genes (2): LOC9630357, LOC9651646

These steps make up the pathway: Glycine biosynthesis I
Plant Reactome R-SMO-1119311; GO: glycine biosynthetic process (GO:0006545)

Parent pathway: Amino acid biosynthesis